Glycolysis in Mustela putorius furo

Class: Carbohydrate degradation. Proteins placed by automatic annotation (unreviewed entries).

Sub-pathway: D-glyceraldehyde 3-phosphate and glycerone phosphate from D-glucose
Step 1 of 4: hexokinase (EC 2.7.1.1); glucokinase (EC 2.7.1.2). Genes: HK1 (M3XZC2), HK2 (M3YAC2)
  D-glucose + ATP = D-glucose 6-phosphate + ADP + H(+) [RHEA:17825]
  a D-hexose + ATP = a D-hexose 6-phosphate + ADP + H(+) [RHEA:22740]
  D-fructose + ATP = D-fructose 6-phosphate + ADP + H(+) [RHEA:16125]
Step 2 of 4: glucose-6-phosphate isomerase (EC 5.3.1.9). Genes: pgi (G9L0P0)
  alpha-D-glucose 6-phosphate = beta-D-fructose 6-phosphate [RHEA:11816]
Step 3 of 4: 6-phosphofructokinase (EC 2.7.1.11). Genes: G9KG46, G9KG47, G9KG48, G9KG49, PFKM (M3XMY8), LOC101675626 (M3YXR4)
  beta-D-fructose 6-phosphate + ATP = beta-D-fructose 1,6-bisphosphate + ADP + H(+) [RHEA:16109]
Step 4 of 4: fructose-bisphosphate aldolase (EC 4.1.2.13). Genes: A3FKT6, M1ECH0, ALDOB (M3Y6B0), ALDOA (M3YMB2)
  beta-D-fructose 1,6-bisphosphate = D-glyceraldehyde 3-phosphate + dihydroxyacetone phosphate [RHEA:14729]
  beta-D-fructose 1-phosphate = D-glyceraldehyde + dihydroxyacetone phosphate [RHEA:30851]

Sub-pathway: D-glyceraldehyde 3-phosphate from glycerone phosphate
Step 1 of 1: triose-phosphate isomerase (EC 5.3.1.1); methylglyoxal synthase (EC 4.2.3.3). Genes: G9KUT0
  D-glyceraldehyde 3-phosphate = dihydroxyacetone phosphate [RHEA:18585]
  dihydroxyacetone phosphate = methylglyoxal + phosphate [RHEA:17937]

Sub-pathway: pyruvate from D-glyceraldehyde 3-phosphate
Step 1 of 5: glyceraldehyde-3-phosphate dehydrogenase (phosphorylating) (EC 1.2.1.12); glyceraldehyde-3-phosphate dehydrogenase (NAD(P)(+)) (phosphorylating) (EC 1.2.1.59). Genes: GAPDH (M3YZM6), LOC101678240 (M3Z5Y9)
  D-glyceraldehyde 3-phosphate + phosphate + NAD(+) = (2R)-3-phospho-glyceroyl phosphate + NADH + H(+) [RHEA:10300]
  S-nitroso-L-cysteinyl-[GAPDH] + L-cysteinyl-[protein] = L-cysteinyl-[GAPDH] + S-nitroso-L-cysteinyl-[protein] [RHEA:66684]
Step 2 of 5: phosphoglycerate kinase (EC 2.7.2.3); non-specific serine/threonine protein kinase (EC 2.7.11.1). Genes: G9KG67, PGK1 (M3XLY1)
  (2R)-3-phosphoglycerate + ATP = (2R)-3-phospho-glyceroyl phosphate + ADP [RHEA:14801]
  L-seryl-[protein] + ATP = O-phospho-L-seryl-[protein] + ADP + H(+) [RHEA:17989]
Step 4 of 5: phosphopyruvate hydratase (EC 4.2.1.11). Genes: M1EMU5, M1EP98, ENO4 (M3XWD4), ENO1 (M3Y4S7), ENO3 (M3YHS6)
  (2R)-2-phosphoglycerate = phosphoenolpyruvate + H2O [RHEA:10164]
Step 5 of 5: pyruvate kinase (EC 2.7.1.40). Genes: G9KGV5, PKLR (M3Y2B6)
  pyruvate + ATP = phosphoenolpyruvate + ADP + H(+) [RHEA:18157]

Not placed at a step:
Other members. Genes: M1EDY3, M1EKQ5, M1ES37, ENO2 (M3YZA4)
